Organism: Oryza brachyantha
Source: MapMan bin assignment (PLAZA 5.0)

Genes assigned to this bin (1):
- OB04G23360

MapMan bin: Cell cycle organisation > DNA replication > maturation > ribonuclease H2 complex > subunit B
Identifier: 13.2.4.1.2
Parent bin: Cell cycle organisation > DNA replication > maturation > ribonuclease H2 complex
